Butanoate metabolism in Schizosaccharomyces pombe
Subsystem of Schizosaccharomyces_pombe (Yeast-Species-GEMs, models), a genome-scale metabolic model of Schizosaccharomyces pombe. It holds 8 reactions and 7 genes.

1. 2-aceto-2-hydroxybutanoate synthase (r_0016), EC 2.2.1.6
   2-oxobutanoate + H+ + pyruvate → (S)-2-acetyl-2-hydroxybutanoate + carbon dioxide  (mitochondrion)
   Genes: (ILV6_SCHPO and ILVB_SCHPO) or ILVB_SCHPO

2. 4-aminobutyrate transaminase (r_0068), EC 2.6.1.19
   2-oxoglutarate + gamma-aminobutyrate → L-glutamate + succinic semialdehyde  (cytoplasm)
   Genes: GABAT_SCHPO

3. succinate-semialdehyde dehydrogenase (NADP) (r_1023), EC 1.2.1.16
   H2O + NADP(+) + succinic semialdehyde → 2 H+ + NADPH + succinate  (cytoplasm)
   Genes: SSDH1_SCHPO or SSDH2_SCHPO

4. acetolactate synthase (r_0097), EC 2.2.1.6
   H+ + 2 pyruvate → 2-acetyllactic acid + carbon dioxide  (mitochondrion)
   Genes: (ILV6_SCHPO and ILVB_SCHPO) or ILVB_SCHPO

5. acetyl-CoA C-acetyltransferase (r_0103), EC 2.3.1.9
   2 acetyl-CoA ⇌ acetoacetyl-CoA + coenzyme A  (cytoplasm)
   Genes: THIL_SCHPO

6. hydroxymethylglutaryl CoA synthase (r_0559), EC 2.3.3.10
   acetoacetyl-CoA + acetyl-CoA + H2O → 3-hydroxy-3-methylglutaryl-CoA + coenzyme A + H+  (cytoplasm)
   Genes: HMCS_SCHPO

7. acetyl-CoA C-acetyltransferase (r_0104), EC 2.3.1.9
   2 acetyl-CoA ⇌ acetoacetyl-CoA + coenzyme A  (mitochondrion)
   Genes: THIL_SCHPO

8. hydroxymethylglutaryl CoA synthase (r_0560), EC 2.3.3.10
   acetoacetyl-CoA + acetyl-CoA + H2O → 3-hydroxy-3-methylglutaryl-CoA + coenzyme A + H+  (mitochondrion)
   Genes: HMCS_SCHPO

Genes: ILV6_SCHPO, ILVB_SCHPO, GABAT_SCHPO, THIL_SCHPO, HMCS_SCHPO, SSDH1_SCHPO, SSDH2_SCHPO